Folate biosynthesis in Duodenibacillus massiliensis

Genome GCF_928721995.1 (Betaproteobacteria); 7 of 9 orthologous groups present.

- FolE2, GTP cyclohydrolase II (COG1469; EC 3.5.4.16): NXF97_RS05710 (WP_022372434.1, 267 aa)
- NIF3, GTP cyclohydrolase II (COG0327; EC 3.5.4.16): NXF97_RS05160 (WP_274956689.1, 247 aa)
- FolB, Dihydroneopterin aldolase (COG1539; EC 4.1.2.25): NXF97_RS07040 (WP_274955552.1, 131 aa)
- FolK, 7,8-dihydro-6-hydroxymethylpterin-pyrophosphokinase (COG0801; EC 2.7.6.3): NXF97_RS09150 (WP_022373398.1, 160 aa)
- FolP, Dihydropteroate synthase (COG0294; EC 2.5.1.15): NXF97_RS08270 (WP_022373531.1, 288 aa)
- FolC, Folylpolyglutamate synthase/Dihydrofolate synthase (COG0285; EC 6.3.2.12;EC 6.3.2.17): NXF97_RS02400 (WP_274956345.1, 454 aa)
- FolA, Dihydrofolate reductase (COG0262; EC 1.5.1.3): NXF97_RS09235 (WP_022373383.1, 162 aa)
Not found in this genome: FolE (COG0302), PhoA (COG1785)
